Sulfur metabolism in unclassified Butyricimonas (metagenomic species pangenome msp_1582)
Subsystem of Gut microbiome atlas model msp_1582, a genome-scale metabolic model of unclassified Butyricimonas (metagenomic species pangenome msp_1582). It holds 7 reactions.
The model file names no subsystems; reactions are grouped by the subsystem or pathway that their identifiers have in BiGG, VMH, KEGG or MetaCyc, so a group may be only a fragment of its pathway.

- H2O + 3-phosphoadenylylsulfate → Phosphate + H+ + APS in the cytosol. 3'-Phospho-5'-adenylyl sulfate 3'(2')-phosphohydrolase (EC 3.1.3.7), no gene assigned.
- H2O + O2 + S → H+ + Sulfite in the cytosol. Sulfur:oxygen oxidoreductase (EC 1.13.11.18), no gene assigned.
- H2O + O2 + Sulfite → H2O2 + Sulfate + H+ in the cytosol. Sulfite:oxygen oxidoreductase (EC 1.8.3.1), no gene assigned.
- 3 NADPH + 4 H+ + Sulfite → 3 H2O + 3 NADP + H2S in the cytosol. hydrogen-sulfide:NADP+ oxidoreductase (EC 1.8.1.2, 1.8.2.2), no gene assigned.
- 2 H+ + 2 H2S2O3 + Decylubiquinone ⇌ Tetrathionate + Decylubiquinol in the cytosol. thiosulfate:6-decylubiquinone oxidoreductase (EC 1.8.5.2), no gene assigned.
- 3-phosphoadenylylsulfate + trdrd → Adenosine 3-5-bisphosphate + Sulfite + trdox in the cytosol. adenosine 3',5'-bisphosphate,sulfite:oxidized-thioredoxin oxidoreductase (EC 1.8.4.8), no gene assigned.
- O2 + FMNH2 + Alkanesulfonate → H2O + FMN + Sulfite + RCHO in the cytosol. alkanesulfonate, reduced-FMN:oxygen oxidoreductase (EC 1.14.14.5), no gene assigned.